Cationic antimicrobial peptide (CAMP) resistance - Hydrogenophaga taeniospiralis
KEGG pathway htn01503
Organism: Hydrogenophaga taeniospiralis (Prokaryotes > Bacteria > Betaproteobacteria > Hydrogenophaga)
Derived from the reference map by orthology, which does not show that the pathway is active here.
Class: Human Diseases > Drug resistance: antimicrobial

Interactions and regulation (reference wiring, genes placed by orthology):
- KI616_01210 [acrA] group (KI616_01210 [acrA], KI616_08390 [acrA], KI616_11765 [acrA], KI616_12775 [acrA], KI616_16255 [acrA]) binds KI616_01215 [acrB] group (KI616_01215 [acrB], KI616_08385 [acrB], KI616_11770 [acrB], KI616_12780 [acrB], KI616_16250 [acrB]).
- The complex of KI616_01210 [acrA] group + KI616_01215 [acrB] group binds KI616_08370 [tolC].
- lpxA activates KDO2-lipid A.

Genes:
- KI616_25885: phosphoethanolamine--lipid A transferase [K03760; EC 2.7.8.43]
- KI616_16780: N-acetylmuramoyl-L-alanine amidase [K01448; EC 3.5.1.28]
- KI616_19965: DegQ family serine endoprotease [K04771; EC 3.4.21.107]
- KI616_24615: DegQ family serine endoprotease [K04771; EC 3.4.21.107]
- KI616_24470: thiol:disulfide interchange protein DsbA/DsbL [K03673; EC 1.8.4.15]
- KI616_10620: peptidyl-prolyl cis-trans isomerase [K03767; EC 5.2.1.8]
- KI616_01210: efflux RND transporter periplasmic adaptor subunit [K03585]
- KI616_08390: efflux RND transporter periplasmic adaptor subunit [K03585]
- KI616_11765: efflux RND transporter periplasmic adaptor subunit [K03585]
- KI616_12775: efflux RND transporter periplasmic adaptor subunit [K03585]
- KI616_16255: efflux RND transporter periplasmic adaptor subunit [K03585]
- KI616_01215: efflux RND transporter permease subunit [K18138]
- KI616_08385: efflux RND transporter permease subunit [K18138]
- KI616_11770: efflux RND transporter permease subunit [K18138]
- KI616_12780: efflux RND transporter permease subunit [K18138]
- KI616_16250: efflux RND transporter permease subunit [K18138]
- KI616_08370: TolC family outer membrane protein [K12340]
- lpxA (KI616_11340): acyl-ACP--UDP-N-acetylglucosamine O-acyltransferase [K00677; EC 2.3.1.129]
- mprF (KI616_00625): bifunctional lysylphosphatidylglycerol flippase/synthetase MprF [K14205; EC 2.3.2.3]
